A KEGG organism pathway
Organism: Streptomyces bingchenggensis (Prokaryotes > Bacteria > Actinomycetota > Streptomyces)
Derived from the reference map by orthology, which does not show that the pathway is active here.

## Reactions
- L-Tyrosine => L-Tyrosyl-tRNA(Tyr). ATP + L-Tyrosine + tRNA(Tyr) <=> AMP + Diphosphate + L-Tyrosyl-tRNA(Tyr) (R02918, EC 6.1.1.1). Catalysed by tyrosyl-tRNA synthetase: tyrS (SBI_08171).
- L-Alanine => L-Alanyl-tRNA. ATP + L-Alanine + tRNA(Ala) <=> AMP + Diphosphate + L-Alanyl-tRNA (R03038, EC 6.1.1.7). Catalysed by alanyl-tRNA synthetase: alaS (SBI_02378).
- L-Arginine => L-Arginyl-tRNA(Arg). ATP + L-Arginine + tRNA(Arg) <=> AMP + Diphosphate + L-Arginyl-tRNA(Arg) (R03646, EC 6.1.1.19). Catalysed by arginyl-tRNA synthetase: argS1 (SBI_03798), argS2 (SBI_06025).
- L-Asparagine => L-Asparaginyl-tRNA(Asn). ATP + L-Asparagine + tRNA(Asn) <=> AMP + Diphosphate + L-Asparaginyl-tRNA(Asn) (R03648, EC 6.1.1.22). Catalysed by asparaginyl-tRNA synthetase: SBI_00951.
- L-Asparaginyl-tRNA(Asn) => L-Aspartyl-tRNA(Asn). L-Asparaginyl-tRNA(Asn) + L-Glutamate + Orthophosphate + ADP <=> L-Aspartyl-tRNA(Asn) + L-Glutamine + ATP + H2O (R04212, EC 6.3.5.6). Catalysed by aspartyl-tRNA(Asn)/glutamyl-tRNA(Gln) amidotransferase subunit A: SBI_00606, gatA (SBI_03574), SBI_06827; aspartyl-tRNA(Asn)/glutamyl-tRNA(Gln) amidotransferase subunit B: gatB (SBI_03572); aspartyl-tRNA(Asn)/glutamyl-tRNA(Gln) amidotransferase subunit C: gatC (SBI_03575).
- L-Cysteine => L-Cysteinyl-tRNA(Cys). ATP + L-Cysteine + tRNA(Cys) <=> AMP + Diphosphate + L-Cysteinyl-tRNA(Cys) (R03650, EC 6.1.1.16). Catalysed by cysteinyl-tRNA synthetase: cysS1 (SBI_04988).
- Glutaminyl-tRNA => L-Glutamyl-tRNA(Gln). Glutaminyl-tRNA + L-Glutamate + Orthophosphate + ADP <=> L-Glutamyl-tRNA(Gln) + L-Glutamine + ATP + H2O (R03905, EC 6.3.5.7). Catalysed by aspartyl-tRNA(Asn)/glutamyl-tRNA(Gln) amidotransferase subunit A: SBI_00606, gatA, SBI_06827; aspartyl-tRNA(Asn)/glutamyl-tRNA(Gln) amidotransferase subunit B: gatB; aspartyl-tRNA(Asn)/glutamyl-tRNA(Gln) amidotransferase subunit C: gatC.
- Glycine => Glycyl-tRNA(Gly). ATP + Glycine + tRNA(Gly) <=> AMP + Diphosphate + Glycyl-tRNA(Gly) (R03654, EC 6.1.1.14). Catalysed by glycyl-tRNA synthetase: SBI_07240.
- L-Histidine => L-Histidyl-tRNA(His). ATP + L-Histidine + tRNA(His) <=> AMP + Diphosphate + L-Histidyl-tRNA(His) (R03655, EC 6.1.1.21). Catalysed by histidyl-tRNA synthetase: hisS (SBI_02385).
- L-Isoleucine => L-Isoleucyl-tRNA(Ile). ATP + L-Isoleucine + tRNA(Ile) <=> AMP + Diphosphate + L-Isoleucyl-tRNA(Ile) (R03656, EC 6.1.1.5). Catalysed by isoleucyl-tRNA synthetase: ileS (SBI_07887).
- L-Leucine => L-Leucyl-tRNA. ATP + L-Leucine + tRNA(Leu) <=> AMP + Diphosphate + L-Leucyl-tRNA (R03657, EC 6.1.1.4). Catalysed by leucyl-tRNA synthetase: leuS (SBI_07144).
- L-Lysine => L-Lysyl-tRNA. ATP + L-Lysine + tRNA(Lys) <=> AMP + Diphosphate + L-Lysyl-tRNA (R03658, EC 6.1.1.6). Catalysed by lysyl-tRNA synthetase, class I: lysK (SBI_06026); lysyl-tRNA synthetase, class II: SBI_05928, SBI_07794.
- L-Methionine => L-Methionyl-tRNA. ATP + L-Methionine + tRNA(Met) <=> AMP + Diphosphate + L-Methionyl-tRNA (R03659, EC 6.1.1.10). Catalysed by methionyl-tRNA synthetase: SBI_00459, SBI_05482.
- L-Methionyl-tRNA + 10-Formyltetrahydrofolate <=> Tetrahydrofolate + N-Formylmethionyl-tRNA (R03940, EC 2.1.2.9). Catalysed by methionyl-tRNA formyltransferase: fmt (SBI_02351), SBI_03168.
- L-Phenylalanine => L-Phenylalanyl-tRNA(Phe). ATP + L-Phenylalanine + tRNA(Phe) <=> AMP + Diphosphate + L-Phenylalanyl-tRNA(Phe) (R03660, EC 6.1.1.20). Catalysed by phenylalanyl-tRNA synthetase alpha chain: pheS (SBI_02540); phenylalanyl-tRNA synthetase beta chain: pheT (SBI_02539).
- L-Proline => L-Prolyl-tRNA(Pro). ATP + L-Proline + tRNA(Pro) <=> AMP + Diphosphate + L-Prolyl-tRNA(Pro) (R03661, EC 6.1.1.15). Catalysed by prolyl-tRNA synthetase: proS1 (SBI_03408), proS2 (SBI_03469).
- L-Serine => L-Seryl-tRNA(Ser). ATP + L-Serine + tRNA(Ser) <=> AMP + Diphosphate + L-Seryl-tRNA(Ser) (R03662, EC 6.1.1.11). Catalysed by seryl-tRNA synthetase: serS1 (SBI_05289).
- L-Threonine => L-Threonyl-tRNA(Thr). ATP + L-Threonine + tRNA(Thr) <=> AMP + Diphosphate + L-Threonyl-tRNA(Thr) (R03663, EC 6.1.1.3). Catalysed by threonyl-tRNA synthetase: thrS (SBI_02409).
- L-Tryptophan => L-Tryptophanyl-tRNA(Trp). ATP + L-Tryptophan + tRNA(Trp) <=> AMP + Diphosphate + L-Tryptophanyl-tRNA(Trp) (R03664, EC 6.1.1.2). Catalysed by tryptophanyl-tRNA synthetase: SBI_04722, SBI_05996.
- L-Valine => L-Valyl-tRNA(Val). ATP + L-Valine + tRNA(Val) <=> AMP + Diphosphate + L-Valyl-tRNA(Val) (R03665, EC 6.1.1.9). Catalysed by valyl-tRNA synthetase: valS (SBI_07112).
- L-Aspartate => L-Aspartyl-tRNA(Asp). tRNA(Asp) + L-Aspartate + ATP <=> L-Aspartyl-tRNA(Asp) + Diphosphate + AMP (R05577, EC 6.1.1.12). Catalysed by aspartyl-tRNA synthetase: aspS (SBI_05477).
- L-Glutamate => L-Glutamyl-tRNA(Glu). tRNA(Glu) + L-Glutamate + ATP <=> L-Glutamyl-tRNA(Glu) + Diphosphate + AMP (R05578, EC 6.1.1.17). Catalysed by glutamyl-tRNA synthetase: gltX (SBI_03515).
- L-Serine => L-Seryl-tRNA(Sec). ATP + L-Serine + tRNA(Sec) <=> AMP + Diphosphate + L-Seryl-tRNA(Sec) (R08218, EC 6.1.1.11). Catalysed by seryl-tRNA synthetase: serS1.

## Other genes on the map
- SBI_t30: tRNA-Ala [K14218]
- SBI_t49: tRNA-Ala [K14218]
- SBI_t59: tRNA-Ala [K14218]
- SBI_t60: tRNA-Ala [K14218]
- SBI_t26: tRNA-Arg [K14219]
- SBI_t17: tRNA-Arg [K14219]
- SBI_t56: tRNA-Arg [K14219]
- SBI_t48: tRNA-Arg [K14219]
- SBI_t62: tRNA-Asn [K14220]
- SBI_t61: tRNA-Asn [K14220]
- SBI_t37: tRNA-Asp [K14221]
- SBI_t39: tRNA-Asp [K14221]
- SBI_t5: tRNA-Cys [K14222]
- SBI_t50: tRNA-Cys [K14222]
- SBI_t16: tRNA-Gln [K14223]
- SBI_t13: tRNA-Gln [K14223]
- SBI_t20: tRNA-Gln [K14223]
- SBI_t40: tRNA-Glu [K14224]
- SBI_t15: tRNA-Glu [K14224]
- SBI_t12: tRNA-Glu [K14224]
- SBI_t14: tRNA-Glu [K14224]
- SBI_t32: tRNA-Gly [K14225]
- SBI_t33: tRNA-Gly [K14225]
- SBI_t34: tRNA-Gly [K14225]
- SBI_t4: tRNA-Gly [K14225]
- SBI_t57: tRNA-Gly [K14225]
- SBI_t35: tRNA-Gly [K14225]
- SBI_t36: tRNA-Gly [K14225]
- SBI_t55: tRNA-His [K14226]
- SBI_t29: tRNA-Ile [K14227]
- SBI_t65: tRNA-Leu [K14228]
- SBI_t21: tRNA-Leu [K14228]
- SBI_t31: tRNA-Leu [K14228]
- SBI_t10: tRNA-Leu [K14228]
- SBI_t66: tRNA-Leu [K14228]
- SBI_t51: tRNA-Leu [K14228]
- SBI_t41: tRNA-Lys [K14229]
- SBI_t52: tRNA-Lys [K14229]
- SBI_t54: tRNA-Lys [K14229]
- SBI_t53: tRNA-Lys [K14229]
- SBI_t46: tRNA-Met [K14230]
- SBI_t18: tRNA-Met [K14230]
- SBI_t19: tRNA-Met [K14230]
- SBI_t25: tRNA-Met [K14230]
- SBI_t63: tRNA-Met [K14230]
- SBI_t38: tRNA-Phe [K14231]
- SBI_t58: tRNA-Pro [K14232]
- SBI_t42: tRNA-Pro [K14232]
- SBI_t23: tRNA-Ser [K14233]
- SBI_t28: tRNA-Ser [K14233]
- SBI_t24: tRNA-Ser [K14233]
- SBI_t27: tRNA-Ser [K14233]
- SBI_t22: tRNA-Thr [K14234]
- SBI_t11: tRNA-Thr [K14234]
- SBI_t45: tRNA-Thr [K14234]
- SBI_t43: tRNA-Thr [K14234]
- SBI_t47: tRNA-Trp [K14235]
- SBI_t1: tRNA-Trp [K14235]
- SBI_t44: tRNA-Tyr [K14236]
- SBI_t6: tRNA-Val [K14237]
- SBI_t8: tRNA-Val [K14237]
- SBI_t7: tRNA-Val [K14237]
- SBI_t3: tRNA-Val [K14237]
- SBI_t2: tRNA-Val [K14237]
- SBI_t64: tRNA-Val [K14237]

This pathway is Aminoacyl-tRNA biosynthesis - Streptomyces bingchenggensis.
KEGG pathway sbh00970
Class: Genetic Information Processing > Translation
